Glyoxylate and dicarboxylate metabolism - Janthinobacterium sp. HH102
KEGG pathway jah00630
Organism: Janthinobacterium sp. HH102 (Prokaryotes > Bacteria > Betaproteobacteria > Janthinobacterium)
Derived from the reference map by orthology, which does not show that the pathway is active here.
Class: Metabolism > Carbohydrate metabolism

Glyoxylate cycle (module M00012, complete in this genome)
1. Acetyl-CoA + Oxaloacetate <=> Citrate. Citrate + CoA <=> Acetyl-CoA + H2O + Oxaloacetate (R00351, EC 2.3.3.1, 2.3.3.5). Catalysed by citrate synthase: citZ (JAB4_031310), gltA (JAB4_043580); 2-methylcitrate synthase: prpC (JAB4_038070).
2. Citrate <=> cis-Aconitate. Citrate <=> cis-Aconitate + H2O (R01325, EC 4.2.1.3). Catalysed by aconitate hydratase: acnA (JAB4_043680).
3. cis-Aconitate <=> Isocitrate. Isocitrate <=> cis-Aconitate + H2O (R01900, EC 4.2.1.3). Catalysed by aconitate hydratase: acnA.
4. Isocitrate => Glyoxylate. Isocitrate <=> Succinate + Glyoxylate (R00479, EC 4.1.3.1). Catalysed by isocitrate/methylisocitrate lyase: JAB4_014270.
5. Acetyl-CoA + Glyoxylate <=> (S)-Malate. (S)-Malate + CoA <=> Acetyl-CoA + H2O + Glyoxylate (R00472, EC 2.3.3.9). Catalysed by malate synthase: aceB (JAB4_035120).
6. (S)-Malate <=> Oxaloacetate. (S)-Malate + NAD+ <=> Oxaloacetate + NADH + H+ (R00342, EC 1.1.1.37). Catalysed by malate dehydrogenase: mdh (JAB4_043650).

Further reactions
Acetyl-CoA => Acetoacetyl-CoA. 2 Acetyl-CoA <=> CoA + Acetoacetyl-CoA (R00238, EC 2.3.1.9). Catalysed by acetyl-CoA C-acetyltransferase: thlA (JAB4_001530), phaA (JAB4_004310).
Acetoacetyl-CoA => (R)-3-Hydroxybutanoyl-CoA. (R)-3-Hydroxybutanoyl-CoA + NADP+ <=> Acetoacetyl-CoA + NADPH + H+ (R01977, EC 1.1.1.36). Catalysed by acetoacetyl-CoA reductase: phaB_1 (JAB4_004320), phaB_2 (JAB4_020620).
2-Phosphoglycolate => Glycolate. 2-Phosphoglycolate + H2O <=> Glycolate + Orthophosphate (R01334, EC 3.1.3.18). Catalysed by phosphoglycolate phosphatase: cbbZC (JAB4_009410), JAB4_046930.
Glycolate + Oxygen <=> Glyoxylate + Hydrogen peroxide (R00475, EC 1.1.3.15). Catalysed by glycolate dehydrogenase FAD-linked subunit: JAB4_011040; glycolate dehydrogenase FAD-binding subunit: JAB4_011050; glycolate dehydrogenase iron-sulfur subunit: lutA_1 (JAB4_011060).
Hydrogen peroxide => Oxygen. 2 Hydrogen peroxide <=> Oxygen + 2 H2O (R00009, EC 1.11.1.6). Catalysed by catalase: cat (JAB4_010360), katA (JAB4_030920), katE (JAB4_048820).
Glyoxylate + L-Glutamate => 2-Oxoglutarate + Glycine. Glycine + 2-Oxoglutarate <=> Glyoxylate + L-Glutamate (R00372, EC 2.6.1.-). Catalysed by 2-aminoadipate transaminase: lysN (JAB4_022030).
Glyoxylate => Glycine. L-Alanine + Glyoxylate <=> Pyruvate + Glycine (R00369, EC 2.6.1.-). Catalysed by 2-aminoadipate transaminase: lysN.
Glycine => L-Serine. 5,10-Methylenetetrahydrofolate + Glycine + H2O <=> Tetrahydrofolate + L-Serine (R00945, EC 2.1.2.1). Catalysed by glycine hydroxymethyltransferase: glyA (JAB4_019300).
Hydroxypyruvate => D-Glycerate. D-Glycerate + NAD+ <=> Hydroxypyruvate + NADH + H+ (R01388, EC 1.1.1.29, 1.1.1.81). Catalysed by glycerate dehydrogenase: hprA (JAB4_039100); glyoxylate/hydroxypyruvate/2-ketogluconate reductase: ghrB (JAB4_036190); glyoxylate/hydroxypyruvate reductase: ghrA (JAB4_001940).
Hydroxypyruvate => D-Glycerate. D-Glycerate + NADP+ <=> Hydroxypyruvate + NADPH + H+ (R01392, EC 1.1.1.79, 1.1.1.81). Catalysed by glyoxylate/hydroxypyruvate/2-ketogluconate reductase: ghrB; glyoxylate/hydroxypyruvate reductase: ghrA.
Glycine => Ammonia. Glycine + Tetrahydrofolate + NAD+ <=> 5,10-Methylenetetrahydrofolate + Ammonia + CO2 + NADH + H+ (R01221, EC 1.4.1.27). Catalysed by glycine cleavage system P protein (glycine dehydrogenase): gcvP (JAB4_027770); dihydrolipoyl dehydrogenase: mtr (JAB4_000920), lpd (JAB4_043500), sthA (JAB4_048030), lpdG (JAB4_058420); glycine cleavage system T protein (aminomethyltransferase): gcvT (JAB4_027790); glycine cleavage system H protein: gcvH (JAB4_027780).
Formate <=> CO2. Formate + NAD+ <=> H+ + CO2 + NADH (R00519, EC 1.17.1.9). Catalysed by formate dehydrogenase major subunit: fdoG_1 (JAB4_040280); formate dehydrogenase iron-sulfur subunit: fdoH (JAB4_040270); formate dehydrogenase subunit gamma: fdoI (JAB4_040260).
Glycolate <=> Glyoxylate. Glycolate + NADP+ <=> Glyoxylate + NADPH + H+ (R00465, EC 1.1.1.79). Catalysed by glyoxylate/hydroxypyruvate/2-ketogluconate reductase: ghrB; glyoxylate/hydroxypyruvate reductase: ghrA.
Glycolate => Glyoxylate. Glycolate + Acceptor <=> Glyoxylate + Reduced acceptor (R00476, EC 1.1.99.14). Catalysed by glycolate dehydrogenase FAD-linked subunit: JAB4_011040; glycolate dehydrogenase FAD-binding subunit: JAB4_011050; glycolate dehydrogenase iron-sulfur subunit: lutA_1.
Glycolate <=> Glyoxylate. Glycolate + NAD+ <=> Glyoxylate + NADH + H+ (R00717, EC 1.1.1.29). Catalysed by glycerate dehydrogenase: hprA.
L-Glutamate => L-Glutamine. ATP + L-Glutamate + Ammonia <=> ADP + Orthophosphate + L-Glutamine (R00253, EC 6.3.1.2). Catalysed by glutamine synthetase: puuA (JAB4_054330).
Hydroxypyruvate <=> 2-Hydroxy-3-oxopropanoate (R01394, EC 5.3.1.22). Catalysed by hydroxypyruvate isomerase: otnI_1 (JAB4_020670).
D-Glycerate <=> 2-Hydroxy-3-oxopropanoate. D-Glycerate + NAD+ <=> 2-Hydroxy-3-oxopropanoate + NADH + H+ (R01745, EC 1.1.1.60). Catalysed by 2-hydroxy-3-oxopropionate reductase: glxR_3 (JAB4_056200).
D-Glycerate <=> 2-Hydroxy-3-oxopropanoate. D-Glycerate + NADP+ <=> 2-Hydroxy-3-oxopropanoate + NADPH + H+ (R01747, EC 1.1.1.60). Catalysed by 2-hydroxy-3-oxopropionate reductase: glxR_3.
D-Glycerate => 2-Phospho-D-glycerate. D-Glycerate + ATP <=> 2-Phospho-D-glycerate + ADP (R08572, EC 2.7.1.165). Catalysed by glycerate 2-kinase: ttuD (JAB4_019960).
Acetate => Acetyl-CoA. ATP + Acetate + CoA <=> AMP + Diphosphate + Acetyl-CoA (R00235, EC 6.2.1.1). Catalysed by acetyl-CoA synthetase: acs (JAB4_014190).
4-Hydroxy-2-oxoglutarate <=> Pyruvate + Glyoxylate (R00470, EC 4.1.3.42). Catalysed by 2-dehydro-3-deoxyphosphogluconate aldolase / (4S)-4-hydroxy-2-oxoglutarate aldolase: kdgA (JAB4_003660), eda (JAB4_046110).
N-Formylderivatives => Formate. N-Formyl-L-glutamate + H2O <=> Formate + L-Glutamate (R00525, EC 3.5.1.68). Catalysed by N-formylglutamate deformylase: JAB4_053240.
N-Formylderivatives => Formate. 10-Formyltetrahydrofolate + H2O <=> Formate + Tetrahydrofolate (R00944, EC 3.5.1.10). Catalysed by formyltetrahydrofolate deformylase: purU (JAB4_021050).
meso-Tartaric acid <=> 2-Hydroxy-3-oxosuccinate. meso-Tartaric acid + NAD+ <=> 2-Hydroxy-3-oxosuccinate + NADH + H+ (R02545, EC 1.1.1.93). Catalysed by tartrate dehydrogenase/decarboxylase / D-malate dehydrogenase: dmlA (JAB4_056270).
(R,R)-Tartaric acid <=> 2-Hydroxy-3-oxosuccinate. (R,R)-Tartaric acid + NAD+ <=> 2-Hydroxy-3-oxosuccinate + NADH + H+ (R06180, EC 1.1.1.93). Catalysed by tartrate dehydrogenase/decarboxylase / D-malate dehydrogenase: dmlA.

Other genes on the map
glxR_2 (JAB4_021500): 2-hydroxy-3-oxopropionate reductase

Modules complete in this genome
Glyoxylate cycle (M00012)
Glycine cleavage system (M00621)
